Organism: Bradyrhizobium valentinum. Proteins placed by automatic annotation (unreviewed entries).

Sub-pathway: sirohydrochlorin from precorrin-2
Step 1 of 1: precorrin-2 dehydrogenase (EC 1.3.1.76). Genes: CP49_27615 (A0A0R3KEC9)
  precorrin-2 + NAD(+) = sirohydrochlorin + NADH + 2 H(+) [RHEA:15613]

Not placed at a step:
Other members. Genes: CP49_24340 (A0A0R3KT67)

Pathway: siroheme biosynthesis (porphyrin-containing compound metabolism) in Bradyrhizobium valentinum.
